MapMan bin: Protein biosynthesis > ribosome biogenesis > large ribosomal subunit (LSU) > LSU proteome > component RPL11
Species: Capsicum annuum
Database: MapMan bin assignment (PLAZA 5.0)
Identifier: 17.1.2.1.11
Parent bin: Protein biosynthesis > ribosome biogenesis > large ribosomal subunit (LSU) > LSU proteome

Genes assigned to this bin (4):
- CAN.G1716.5
- CAN.G1148.3
- CAN.G1360.17
- CAN.G625.41
